Organism: Amycolatopsis jiangsuensis. Proteins placed by automatic annotation (unreviewed entries).

Sub-pathway: 5-aminolevulinate from L-glutamyl-tRNA(Glu)
Step 1 of 2: glutamyl-tRNA reductase (EC 1.2.1.70). Genes: hemA (BJY18_004088, A0A840IY17)
  (S)-4-amino-5-oxopentanoate + tRNA(Glu) + NADP(+) = L-glutamyl-tRNA(Glu) + NADPH + H(+) [RHEA:12344]
Step 2 of 2: glutamate-1-semialdehyde 2,1-aminomutase (EC 5.4.3.8). Genes: hemL (BJY18_004078, A0A840IY09)
  (S)-4-amino-5-oxopentanoate = 5-aminolevulinate [RHEA:14265]

Sub-pathway: coproporphyrinogen-III from 5-aminolevulinate
Step 1 of 4: porphobilinogen synthase (EC 4.2.1.24). Genes: BJY18_004083 (A0A840IZL2)
  2 5-aminolevulinate = porphobilinogen + 2 H2O + H(+) [RHEA:24064]
Step 4 of 4: uroporphyrinogen decarboxylase (EC 4.1.1.37). Genes: hemE (BJY18_002226, A0A840IQB5)
  uroporphyrinogen III + 4 H(+) = coproporphyrinogen III + 4 CO2 [RHEA:19865]

Pathway: protoporphyrin-IX biosynthesis (porphyrin-containing compound metabolism) in Amycolatopsis jiangsuensis.
